Retrograde transport at the Trans-Golgi-Network

Organism: Dictyostelium discoideum
Source: Reactome R-DDI-6811440

Inferred computationally, by protein orthology, from the curated human pathway; names of forms and residue numbers follow that pathway's proteins.

Part of: Intra-Golgi and retrograde Golgi-to-ER traffic

PMID: 16936697, 9590177, 19109890, 23765164, 18367545, 19620288, 21421921, 25343031, 21183348

Steps, following the curated links (steps without a link are placed after those that make their inputs):

1. SYS1 binds AcM-ARFRP1
AcM-ARFRP1:GTP [cytosol] + SYS1 [trans-Golgi network membrane] => AcM-ARFRP1:GTP:SYS1 [trans-Golgi network membrane]
Where:
  AcM-ARFRP1:GTP = complex of AcM-ARFRP1 (arfrp1), GTP
  AcM-ARFRP1 (arfrp1): with N-acetyl-L-methionine at 1
  AcM-ARFRP1:GTP:SYS1 = complex of AcM-ARFRP1:GTP, SYS1
PMID: 16936697, 15077114, 15077113, 16129887, 21436057
Leads to: step 2

2. ARFRP1 recruits ARL1 to the TGN
MyrG-ARL1:GTP [cytosol] + AcM-ARFRP1:GTP:SYS1 [trans-Golgi network membrane] => AcM-ARFRP1:GTP:SYS1:MyrG-ARL1:GTP [trans-Golgi network membrane]
Where:
  MyrG-ARL1:GTP = complex of MyrG-ARL1 (arl1), GTP
  MyrG-ARL1 (arl1): with N-myristoylglycine at 2
  AcM-ARFRP1:GTP:SYS1:MyrG-ARL1:GTP = complex of MyrG-ARL1:GTP, AcM-ARFRP1:GTP:SYS1
PMID: 16936697, 15077114, 15077113, 12620188, 16042553, 14580338
Leads to: step 3

3. ARL1 recruits TGN Golgin homodimers
TMF1 dimer [cytosol] + AcM-ARFRP1:GTP:SYS1:MyrG-ARL1:GTP [trans-Golgi network membrane] => AcG-ARFRP1:GTP:SYS1:MyrG-ARL1:GTP:TGN Golgin dimers [trans-Golgi network membrane]
Where:
  TMF1 dimer = complex of 2 TMF1 (DDB_G0274785)
  AcG-ARFRP1:GTP:SYS1:MyrG-ARL1:GTP:TGN Golgin dimers = complex of TMF1 dimer, AcM-ARFRP1:GTP:SYS1:MyrG-ARL1:GTP
PMID: 15128430, 15269279, 10209123, 8636227, 16885419, 18195106, 11303027, 21421921, 12620188, 15654769, 21436057, 14580338, 17698061, 17488291, 12620189, 18243103, 14718928, 18946081, 15870108

4. RAB43:GTP binds USP8NL
USP6NL (DDB_G0276961) [cytosol] + RAB43:GTP [trans-Golgi network membrane] => RAB43:GTP:USP6NL [trans-Golgi network membrane]
Where:
  RAB43:GTP = complex of Homologues of RAB43, GTP
  Homologues of RAB43 = any of RAB43 (rab1A), RAB43 (rab1B), RAB43 (rabA), RAB43 (rabC), rsmM(1-212), RAB43 (rabU), RAB43 (rab1D), RAB43 (rabS), RAB43 (rabY), rab1E(1-212), RAB43 (rabF1-1), rabW(1-212)
  RAB43:GTP:USP6NL = complex of RAB43:GTP, USP6NL (DDB_G0276961)
PMID: 17684057, 17562788, 18664496, 21421921
Leads to: step 5

5. RAB43 hydrolyses GTP
RAB43:GTP:USP6NL => RAB43:GDP:USP6NL
Takes place in: trans-Golgi network membrane
Catalysed by: RAB43:GTP:USP6NL, GTPase activity (EC 3.6.5.-)
Where:
  RAB43:GDP:USP6NL = complex of RAB43:GDP, USP6NL (DDB_G0276961)
  RAB43:GDP = complex of Homologues of RAB43, GDP
PMID: 17684057, 17562788, 21421921

6. RIC1:RGP1 recruits RAB6:GDP to the TGN
RIC1:RGP1 [trans-Golgi network membrane] + RAB6:GDP [cytosol] => RAB6:GDP:RIC1:RGP1 [trans-Golgi network membrane]
Where:
  RIC1:RGP1 = complex of RIC1 (DDB_G0279477), DG1122
  RAB6:GDP = complex of RAB6, GDP
  RAB6 = any of RAB6A, RAB6B
  RAB6:GDP:RIC1:RGP1 = complex of RIC1:RGP1, RAB6:GDP
PMID: 15758030, 16571679, 11689439, 23437303, 24794632, 9050864, 22335553, 15029241, 15483056, 17451557, 10990452, 10865125, 23091056
Leads to: step 7

7. RIC1:RGP1 stimulates nucleotide RAB6 nucleotide exchange
RAB6:GDP:RIC1:RGP1 [trans-Golgi network membrane] + GTP [cytosol] => RAB6:GTP:RIC1:RGP1 [trans-Golgi network membrane] + GDP [cytosol]
Catalysed by: RAB6:GDP:RIC1:RGP1 [trans-Golgi network membrane], guanyl-nucleotide exchange factor activity
Where:
  RAB6:GTP:RIC1:RGP1 = complex of RAB6:GTP, RIC1:RGP1
  RAB6:GTP = complex of RAB6, GTP
PMID: 11689439, 18367545, 19620288, 10990452, 21183348, 23091056, 15878329

8. SNAPs and NSF hexamer bind cis-SNARE at the TGN
NSF hexamer [cytosol] + 3 SNAPs [cytosol] + STX10:STX16:VTI1A:VAMP3 [trans-Golgi network membrane] => STX10:STX16:VTI1A:VAMP3:NSF hexamer:SNAPs [trans-Golgi network membrane]
Where:
  NSF hexamer = complex of 6 NSF (nsfA)
  SNAPs = any of snpA, snpC
  STX10:STX16:VTI1A:VAMP3 = complex of Ghost homologue of STX10, syn16A, sybB(2-100), VTI1A
  STX10:STX16:VTI1A:VAMP3:NSF hexamer:SNAPs = complex of NSF hexamer, 3 SNAPs, STX10:STX16:VTI1A:VAMP3
PMID: 8620540, 16912714, 19164740, 8221884

Genes (26): DDB_G0274785, DDB_G0276961, DDB_G0279477, DG1122, arfrp1, arl1, nsfA, rab1A, rab1B, rab1D, rab1E, rab6, rabA, rabC, rabF1-1, rabS, rabU, rabW, rabY, rsmM, snpA, snpC, sybB, syn16A, sys1, vti1A